Organism: Manihot esculenta
Source: MapMan bin assignment (MapMan store resource 540)

Ribosome recycling factor (2):
- LOC110613531 (ABC transporter E family member 2)
- LOC110613583 (ABC transporter E family member 2)

MapMan bin: Protein biosynthesis > translation termination
Identifier: 17.5
Parent bin: Protein biosynthesis
Child terms with annotated genes: Protein biosynthesis > translation termination > ribosome recycling factor (RLI/ABCE) (2)
